Pathway: Flagellar assembly - Billgrantia diversa
KEGG pathway hamc02040
Organism: Billgrantia diversa (Prokaryotes > Bacteria > other Gammaproteobacteria > Billgrantia)
Genes are placed on KEGG's reference pathway by orthology. The organism may not use every step.
Class: Cellular Processes > Cell motility

Genes:
* fliE (HNO52_12310): (GenBank) flagellar hook-basal body complex protein FliE [K02408]
* fliF (HNO52_12315): (GenBank) flagellar M-ring protein FliF [K02409]
* fliG (HNO52_12320): (GenBank) flagellar motor switch protein FliG [K02410]
* HNO52_12325: flagellar assembly protein FliH [K02411]
* fliI (HNO52_12330): (GenBank) flagellar protein export ATPase FliI [K02412; EC 7.4.2.8]
* fliJ (HNO52_12335): (GenBank) flagellar export protein FliJ [K02413]
* HNO52_12340: hypothetical protein [K02414]
* fliL (HNO52_12345): (GenBank) flagellar basal body-associated protein FliL [K02415]
* fliM (HNO52_12350): (GenBank) flagellar motor switch protein FliM [K02416]
* fliO (HNO52_12360): (GenBank) flagellar biosynthetic protein FliO [K02418]
* fliP (HNO52_12365): (GenBank) flagellar type III secretion system pore protein FliP [K02419]
* fliQ (HNO52_12370): (GenBank) flagellar biosynthesis protein FliQ [K02420]
* fliR (HNO52_12375): (GenBank) flagellar biosynthetic protein FliR [K02421]
* HNO52_12080: flagellar FlhE [K03516]
* flhA (HNO52_12095): (GenBank) flagellar biosynthesis protein FlhA [K02400]
* flhB (HNO52_12100): (GenBank) flagellar type III secretion system protein FlhB [K02401]
* flgA (HNO52_12435): (GenBank) flagellar basal body P-ring formation protein FlgA [K02386]
* flgB (HNO52_12430): (GenBank) flagellar basal body rod protein FlgB [K02387]
* flgC (HNO52_12425): (GenBank) flagellar basal body rod protein FlgC [K02388]
* HNO52_12420: flagellar hook assembly protein FlgD [K02389]
* flgE (HNO52_12415): (GenBank) flagellar hook protein FlgE [K02390]
* HNO52_12410: flagellar basal body rod protein FlgF [K02391]
* flgG (HNO52_12405): (GenBank) flagellar basal-body rod protein FlgG [K02392]
* HNO52_12400: flagellar basal body L-ring protein FlgH [K02393]
* HNO52_12395: flagellar basal body P-ring protein FlgI [K02394]
* flgJ (HNO52_12390): (GenBank) flagellar assembly peptidoglycan hydrolase FlgJ [K02395]
* flgK (HNO52_12385): (GenBank) flagellar hook-associated protein FlgK [K02396]
* flgL (HNO52_12380): (GenBank) flagellar hook-associated protein FlgL [K02397]
* HNO52_12280: FliC/FljB family flagellin [K02406]
* fliD (HNO52_12285): (GenBank) flagellar filament capping protein FliD [K02407]
* fliS (HNO52_12190): (GenBank) flagellar export chaperone FliS [K02422]
* HNO52_12185: flagellar protein FliT [K02423]
* HNO52_12060: chemotaxis protein MotA [K02556]
* motA (HNO52_12160): (GenBank) flagellar motor stator protein MotA [K02556]
* HNO52_12055: OmpA family protein [K02557]
* motB (HNO52_12155): (GenBank) flagellar motor protein MotB [K02557]
* HNO52_12295: OmpA family protein [K02557]
* flgM (HNO52_12440): (GenBank) flagellar biosynthesis anti-sigma factor FlgM [K02398]
* HNO52_12445: flagellar protein FlgN [K02399]
* rpoD (HNO52_04785): (GenBank) RNA polymerase sigma factor RpoD [K03086]
* flhD (HNO52_12170): (GenBank) flagellar transcriptional regulator FlhD [K02403]
* flhC (HNO52_12165): (GenBank) flagellar transcriptional regulator FlhC [K02402]
* HNO52_13405: RNA polymerase factor sigma-54 [K03092]
* HNO52_12075: RNA polymerase sigma factor FliA [K02405]
* HNO52_07405: transporter substrate-binding domain-containing protein [K02030]
